3,4-dihydroxybenzoate biosynthesis in Kushneria konosiri

Class: Aromatic compound metabolism. Proteins placed by automatic annotation (unreviewed entries).

Sub-pathway: 3,4-dihydroxybenzoate from 3-dehydroquinate
Step 2 of 2: 3-dehydroshikimate dehydratase (EC 4.2.1.118). Genes: B9G99_05155 (A0A2Z2H4U1)
  3-dehydroshikimate = 3,4-dihydroxybenzoate + H2O [RHEA:24848]
